One subsystem of 228230.4 (emmamglass/ProbioticsAndWomensHealth), a genome-scale metabolic model of Mycolicibacterium canariasense: 5 reactions and 5 genes.
The model file names no subsystems; reactions are grouped by the subsystem or pathway that their identifiers have in BiGG, VMH, KEGG or MetaCyc, so a group may be only a fragment of its pathway.
The model names genes by KEGG entries, such as pcay:FRD00_09620. These are probably homologs, not this organism's own genes.

1. 3Alpha,7Alpha,24-Trihydroxy-5Beta-Cholestanoyl-Coa Hydro-Lyase [3Alpha,7Alpha-Dihydroxy-5Beta-Cholest-24-Enoyl-Coa-Forming], EC 4.2.1.107
   H2O + 3alpha,7alpha-Dihydroxy-5beta-cholest-24-enoyl-CoA <=> 3alpha,7alpha,24-Trihydroxy-5beta-cholestanoyl-CoA  (cytosol)
   Genes: pcay:FRD00_09620

2. (24R,25R)-3alpha,7alpha,12alpha,24-tetrahydroxy-5beta-cholestanoyl-CoA hydro-lyase, EC 4.2.1.107
   (24R,25R)-3alpha,7alpha,12alpha,24-Tetrahydroxy-5beta-cholestan-26- oyl-CoA <=> H2O + 3alpha,7alpha,12alpha-Trihydroxy-5beta-cholest-24-enoyl-CoA  (cytosol)
   Genes: pcay:FRD00_09620

3. 3alpha,7alpha,12alpha,24-tetrahydroxy-5beta-cholestanoyl-CoA:NAD+ oxidoreductase, EC 1.1.1.35
   NAD + (24R,25R)-3alpha,7alpha,12alpha,24-Tetrahydroxy-5beta-cholestan-26- oyl-CoA <=> 3alpha,7alpha,12alpha-Trihydroxy-5beta-24-oxocholestanoyl-CoA + NADH + H+  (cytosol)
   Genes: pcay:FRD00_09620

4. 3alpha,7alpha-dihydroxy-5beta-cholestanoyl-CoA 25-epimerase, EC 5.1.99.4
   (25R)-3alpha,7alpha-Dihydroxy-5beta-cholestanoyl-CoA <=> (25S)-3alpha,7alpha-Dihydroxy-5beta-cholestanoyl-CoA  (cytosol)
   Genes: psuu:Psuf_000870 or myn:MyAD_20755 or vap:Vapar_5761 or nbg:DV706_09850

5. 3alpha,7alpha,12alpha-trihydroxy-5beta-cholestan-26-oyl-CoA25-epimerase, EC 5.1.99.4
   (25R)-3alpha,7alpha,12alpha-Trihydroxy-5beta-cholestan-26-oyl-CoA <=> (25S)-3alpha,7alpha,12alpha-Trihydroxy-5beta-cholestan-26-oyl-CoA  (cytosol)
   Genes: psuu:Psuf_000870 or myn:MyAD_20755 or vap:Vapar_5761 or nbg:DV706_09850

Subsystem: Primary bile acid biosynthesis